L-valine biosynthesis in Silvanigrella paludirubra

Class: Amino-acid biosynthesis. Proteins placed by automatic annotation (unreviewed entries).

Sub-pathway: L-valine from pyruvate
Step 1 of 4: acetolactate synthase (EC 2.2.1.6). Genes: ilvB (GCL60_05325, A0A6N6VXW1)
  2 pyruvate + H(+) = (2S)-2-acetolactate + CO2 [RHEA:25249]
Step 3 of 4: dihydroxy-acid dehydratase (EC 4.2.1.9). Genes: ilvD (GCL60_05310, A0A6N6VV91)
  (2R)-2,3-dihydroxy-3-methylbutanoate = 3-methyl-2-oxobutanoate + H2O [RHEA:24809]
  (2R,3R)-2,3-dihydroxy-3-methylpentanoate = (S)-3-methyl-2-oxopentanoate + H2O [RHEA:27694]
Step 4 of 4: branched-chain-amino-acid transaminase (EC 2.6.1.42). Genes: GCL60_15110 (A0A6N6VNT1)
  L-leucine + 2-oxoglutarate = 4-methyl-2-oxopentanoate + L-glutamate [RHEA:18321]
  L-valine + 2-oxoglutarate = 3-methyl-2-oxobutanoate + L-glutamate [RHEA:24813]
  L-isoleucine + 2-oxoglutarate = (S)-3-methyl-2-oxopentanoate + L-glutamate [RHEA:24801]
Step 4 of 4: branched-chain-amino-acid transaminase (EC 2.6.1.42). Genes: ilvE (GCL60_12210, A0A6N6VQR5)
  L-valine + 2-oxoglutarate = 3-methyl-2-oxobutanoate + L-glutamate [RHEA:24813]
  L-isoleucine + 2-oxoglutarate = (S)-3-methyl-2-oxopentanoate + L-glutamate [RHEA:24801]
  L-leucine + 2-oxoglutarate = 4-methyl-2-oxopentanoate + L-glutamate [RHEA:18321]

Not placed at a step:
Other members. Genes: ilvC (GCL60_05315, A0A6N6VTM3)
